AGORA2 Aeromonas jandaei Riv2: Pentose phosphate pathway
Organism: Aeromonas jandaei Riv2
16 reactions and 16 genes.

1. Deoxyribokinase, EC 2.7.1.15
   ATP + 2-deoxy-D-ribose => 2-deoxy-D-ribose 5-phosphate(2-) + ADP + H+  (cytosol)
   Genes: g.239699.CDS.1204 or g.239699.CDS.607

2. 2-Deoxy-D-ribose-5-phosphate acetaldehyde-lyase, EC 4.1.2.4
   2-deoxy-D-ribose 5-phosphate(2-) <=> Acetaldehyde + Glyceraldehyde 3-phosphate  (cytosol)
   Genes: g.239699.CDS.1594

3. 2-dehydro-3-deoxy-D-gluconate-6-phosphate, EC 4.1.2.14
   2-Dehydro-3-deoxy-D-gluconate 6-phosphate <=> Glyceraldehyde 3-phosphate + Pyruvate  (cytosol)
   Genes: g.239699.CDS.2528 and g.239699.CDS.2528

4. Transaldolase, EC 2.2.1.2
   Glyceraldehyde 3-phosphate + Sedoheptulose 7-phosphate <=> D-Erythrose 4-phosphate + D-Fructose 6-phosphate  (cytosol)
   Genes: g.239699.CDS.268 or g.239699.CDS.2931

5. Sedoheptulose 1,7-bisphosphate D-glyceraldehyde-3-phosphate-lyase, EC 4.1.2.13
   Sedoheptulose 1,7-bisphosphate <=> Dihydroxyacetone phosphate + D-Erythrose 4-phosphate  (cytosol)
   Genes: g.239699.CDS.3145

6. Transketolase, EC 2.2.1.1
   D-Erythrose 4-phosphate + D-xylulose 5-phosphate(2-) <=> D-Fructose 6-phosphate + Glyceraldehyde 3-phosphate  (cytosol)
   Genes: g.239699.CDS.910

7. Transketolase, EC 2.2.1.1
   alpha-D-Ribose 5-phosphate + D-xylulose 5-phosphate(2-) <=> Glyceraldehyde 3-phosphate + Sedoheptulose 7-phosphate  (cytosol)
   Genes: g.239699.CDS.910

8. ATPSedoheptulose 7-phosphate 1-phosphotransferase, EC 2.7.1.11
   ATP + Sedoheptulose 7-phosphate => ADP + H+ + Sedoheptulose 1,7-bisphosphate  (cytosol)
   Genes: g.239699.CDS.783

9. 2-Deoxy-D-Ribose 1-Phosphate 1, 5-Phosphomutase Ec:5.4.2.7
   2-Deoxy-D-ribose 1-phosphate <=> 2-deoxy-D-ribose 5-phosphate(2-)  (cytosol)
   Genes: g.239699.CDS.1508

10. gluconokinase, EC 2.7.1.12
   ATP + D-gluconate => 6-Phospho-D-gluconate + ADP + H+  (cytosol)
   Genes: g.239699.CDS.2788 or g.239699.CDS.2788

11. 6-phosphogluconate dehydratase, EC 4.2.1.12
   6-Phospho-D-gluconate => 2-Dehydro-3-deoxy-D-gluconate 6-phosphate + H2O  (cytosol)
   Genes: g.239699.CDS.2196

12. Phosphopentomutase, EC 5.4.2.-, 5.4.2.2, 5.4.2.7
   alpha-D-Ribose 1-phosphate <=> alpha-D-Ribose 5-phosphate  (cytosol)
   Genes: g.239699.CDS.1508

13. Phosphoribosylpyrophosphate Synthetase, EC 2.7.6.1
   ATP + alpha-D-Ribose 5-phosphate <=> AMP + H+ + 5-Phospho-alpha-D-ribose 1-diphosphate  (cytosol)
   Genes: g.239699.CDS.3770

14. Ribose-5-Phosphate Isomerase, EC 5.3.1.6
   alpha-D-Ribose 5-phosphate <=> D-ribulose 5-phosphate(2-)  (cytosol)
   Genes: g.239699.CDS.1399

15. Ribulose 5-Phosphate 3-Epimerase, EC 5.1.3.1
   D-ribulose 5-phosphate(2-) <=> D-xylulose 5-phosphate(2-)  (cytosol)
   Genes: g.239699.CDS.2350 or g.239699.CDS.1794

16. Ribokinase, EC 2.7.1.15
   ATP + D-ribose => ADP + H+ + alpha-D-Ribose 5-phosphate  (cytosol)
   Genes: g.239699.CDS.1204 or g.239699.CDS.607